# Streptomycin biosynthesis - Cellulomonas xiejunii
KEGG pathway cxie00521
Organism: Cellulomonas xiejunii (Prokaryotes > Bacteria > Actinomycetota > Cellulomonas)
Derived from the reference map by orthology, which does not show that the pathway is active here.
Class: Metabolism > Biosynthesis of other secondary metabolites

Streptomycin is an aminocyclitol-aminoglycoside antibiotic produced by Streptomyces griseus. Streptomycin consists of aminocyclitol (streptidine), 6-deoxyhexose (streptose), and N-methyl-L-glucosamine moieties, which are formed by independent biosynthetic pathways. All of the moieties are derived from D-glucose. The streptidine moiety is synthesized via myo-inositol, which is then oxidized at C-1 and transaminated to give scyllo-inosamine. After phosphorylation, the compound is transamidinated by arginine. The same procedure is repeated at the C-3 position. The streptose moiety is made from D-glucose via a dTDP-glucose pathway. The exact biosynthetic route for the N-methyl-L-glucosamine moiety is unknown, though the biosynthetic gene cluster have been proposed.

dTDP-L-Rha biosynthesis, Glc-1P => dTDP-L-Rha (module M00793, complete in this genome):
1. D-Glucose 1-phosphate => dTDP-glucose. dTTP + D-Glucose 1-phosphate <=> Diphosphate + dTDP-glucose (R02328, EC 2.7.7.24). Catalysed by glucose-1-phosphate thymidylyltransferase: rfbA (NP048_11850).
2. dTDP-glucose => dTDP-4-oxo-6-deoxy-D-glucose. dTDP-glucose <=> dTDP-4-oxo-6-deoxy-D-glucose + H2O (R06513, EC 4.2.1.46). Catalysed by dTDP-glucose 4,6-dehydratase: rfbB (NP048_12050).
3. dTDP-4-oxo-6-deoxy-D-glucose <=> dTDP-4-dehydro-beta-L-rhamnose (R06514, EC 5.1.3.13). Catalysed by dTDP-4-dehydrorhamnose 3,5-epimerase: NP048_11865.
4. dTDP-4-dehydro-beta-L-rhamnose => dTDP-L-rhamnose. dTDP-L-rhamnose + NADP+ <=> dTDP-4-dehydro-beta-L-rhamnose + NADPH + H+ (R02777, EC 1.1.1.133). Catalysed by dTDP-4-dehydrorhamnose reductase: rfbD (NP048_11860).

Further reactions:
D-Glucose 1-phosphate <=> D-Glucose 6-phosphate (R08639, EC 5.4.2.2). Catalysed by phosphoglucomutase: pgm (NP048_16685).
D-Glucose 6-phosphate <=> 1D-myo-Inositol 3-phosphate (R07324, EC 5.5.1.4). Catalysed by myo-inositol-1-phosphate synthase: NP048_19155.
1D-myo-Inositol 3-phosphate => myo-Inositol. 1D-myo-Inositol 3-phosphate + H2O <=> myo-Inositol + Orthophosphate (R01187, EC 3.1.3.25). Catalysed by myo-inositol-1(or 4)-monophosphatase: NP048_08455.
myo-Inositol => 2,4,6/3,5-Pentahydroxycyclohexanone. myo-Inositol + NAD+ <=> 2,4,6/3,5-Pentahydroxycyclohexanone + NADH + H+ (R01183, EC 1.1.1.18). Catalysed by myo-inositol 2-dehydrogenase / D-chiro-inositol 1-dehydrogenase: NP048_00875.
D-Glucose => D-Glucose 6-phosphate. ATP + D-Glucose <=> ADP + D-Glucose 6-phosphate (R00299, EC 2.7.1.2). Catalysed by glucokinase: NP048_06535, NP048_10500.

Modules complete in this genome:
dTDP-L-Rha biosynthesis, Glc-1P => dTDP-L-Rha (M00793)
